Organism: Miscanthus sinensis
Source: MapMan bin assignment (PLAZA 5.0)

Genes assigned to this bin (2):
- MisinT227400
- Misin01G496500

MapMan bin: Clade-specific metabolism > Brassicaceae > glucosinolate biosynthesis > secondary modifications > benzoyl-CoA ligase (BZO1)
Identifier: 30.1.1.10.5
Parent bin: Clade-specific metabolism > Brassicaceae > glucosinolate biosynthesis > secondary modifications
